Phosphotransferase system (PTS) - Staphylococcus ursi
KEGG pathway surs02060
Organism: Staphylococcus ursi (Prokaryotes > Bacteria > Bacilli > Staphylococcus)
Derived from the reference map by orthology, which does not show that the pathway is active here.
Only part of this genome's gene assignments is listed here.
Class: Environmental Information Processing > Membrane transport

[Genes]
  ptsP (GZH82_03945): phosphoenolpyruvate-protein phosphotransferase (PTS system enzyme I) [K08483; EC 2.7.3.9]
